7,8-dihydroneopterin triphosphate biosynthesis in Caenorhabditis briggsae

Class: Cofactor biosynthesis. Proteins placed by automatic annotation (unreviewed entries).

Sub-pathway: 7,8-dihydroneopterin triphosphate from GTP
Step 1 of 1: GTP cyclohydrolase I (EC 3.5.4.16). Genes: cat-4 (CBG09642, A8X8K8), cat-4 (A0A0H3W5B9)
  GTP + H2O = 7,8-dihydroneopterin 3'-triphosphate + formate + H(+) [RHEA:17473]
